# Peroxisome - Gulosibacter molinativorax
KEGG pathway gmn04146
Organism: Gulosibacter molinativorax (Prokaryotes > Bacteria > Actinomycetota > Gulosibacter)
Derived from the reference map by orthology, which does not show that the pathway is active here.
Class: Cellular Processes > Transport and catabolism

Genes
fadE (GMOLON4_2171): Putative acyl-CoA dehydrogenase [K00232; EC 1.3.3.6]
fadD3 (GMOLON4_1186): Long-chain-fatty-acid--CoA ligase [K01897; EC 6.2.1.3]
fadD (GMOLON4_1240): Long-chain acyl-CoA synthetase [K01897; EC 6.2.1.3]
fadD (GMOLON4_55): Long-chain-fatty-acid--CoA ligase [K01897; EC 6.2.1.3]
fadD (GMOLON4_575): Long-chain acyl-CoA synthetase [K01897; EC 6.2.1.3]
nudC (GMOLON4_1295): NADH pyrophosphatase [K03426; EC 3.6.1.22]
icd (GMOLON4_3118): Isocitrate dehydrogenase (NADP) [K00031; EC 1.1.1.42]
hmgL (GMOLON4_3254): Hydroxymethylglutaryl-CoA lyase [K01640; EC 4.1.3.4]
katA (GMOLON4_2970): Catalase [K03781; EC 1.11.1.6]
sodA (GMOLON4_1315): Superoxide dismutase [K04564; EC 1.15.1.1]
